Organism: Drosophila ananassae. Proteins placed by automatic annotation (unreviewed entries).

Sub-pathway: XMP from IMP
Step 1 of 1: IMP dehydrogenase (EC 1.1.1.205). Genes: Dana\GF21436 (GF21436, B3MSB7)
  IMP + NAD(+) + H2O = XMP + NADH + H(+) [RHEA:11708]

Pathway: XMP biosynthesis via de novo pathway (purine metabolism) in Drosophila ananassae.
